Organism: Solanum lycopersicum
Source: MapMan bin assignment (PLAZA 5.0)

Genes assigned to this bin (1):
- LOC101254982 (transcription initiation factor TFIID subunit 10)

MapMan bin: RNA biosynthesis > RNA polymerase II-dependent transcription > transcription co-activation > TAF module shared with SAGA/TFIId complexes > component TAF10
Identifier: 15.3.4.1.4
Parent bin: RNA biosynthesis > RNA polymerase II-dependent transcription > transcription co-activation > TAF module shared with SAGA/TFIId complexes
